Oxidative phosphorylation in Pseudomonas saudiphocaensis

Class: Energy metabolism. Proteins placed by automatic annotation (unreviewed entries).

Member: cytochrome-c oxidase (EC 7.1.1.9). Genes: ccoN-2 (BN1079_01190, A0A078LRG2), BN1079_01179 (A0A078LS04), BN1079_00714 (A0A078LSX8), BN1079_01187 (A0A078LU90), coxA (BN1079_02529, A0A078LZD9)
  4 Fe(II)-[cytochrome c] + O2 + 8 H(+)(in) = 4 Fe(III)-[cytochrome c] + 2 H2O + 4 H(+)(out) [RHEA:11436]
Other members. Genes: BN1079_01193 (A0A078LN00), BN1079_01189 (A0A078LS15)
